Organism: Solanum lycopersicum
Source: MapMan bin assignment (PLAZA 5.0)

Subgroup 1 (1):
- LOC101259220 (sister chromatid cohesion protein SCC2)

Subgroup 2 (1):
- LOC101249677 (sister chromatid cohesion protein SCC4)

MapMan bin: Cell cycle organisation > mitosis and meiosis > sister chromatid separation > cohesin loading > SCC2-SCC4 adherin complex
Identifier: 13.3.4.2.1
Parent bin: Cell cycle organisation > mitosis and meiosis > sister chromatid separation > cohesin loading
Child terms with annotated genes: Cell cycle organisation > mitosis and meiosis > sister chromatid separation > cohesin loading > SCC2-SCC4 adherin complex > adherin (SCC2) (1); Cell cycle organisation > mitosis and meiosis > sister chromatid separation > cohesin loading > SCC2-SCC4 adherin complex > adherin (SCC4) (1)
